Organism: Oryza sativa ssp. indica
Source: MapMan bin assignment (PLAZA 5.0)

TREX/THO trafficking complex (19):
OsR498G0100458300.01, OsR498G0101276700.01, OsR498G0101278700.01, OsR498G0102573800.01, OsR498G0204831100.01, OsR498G0205050700.01, OsR498G0305103900.01, OsR498G0305684800.01, OsR498G0305707900.01, OsR498G0407641000.01, OsR498G0409467000.01, OsR498G0509848000.01, OsR498G0612025400.01, OsR498G0713850000.01, OsR498G0815241200.01, OsR498G0815944200.01, OsR498G0816117600.01, OsR498G0917016700.01, OsR498G1222064900.01

TREX-2 trafficking complex (8):
OsR498G0917341200.01, OsR498G0100639400.01, OsR498G0714855500.01, OsR498G1018621400.01, OsR498G0102287100.01, OsR498G0510997600.01, OsR498G0714764300.01, OsR498G0305954100.01

Remodeling (3):
OsR498G0204236600.01, OsR498G0305256500.01, OsR498G0714982600.01

MapMan bin: RNA processing > messenger ribonucleoparticle (mRNP) export
Identifier: 16.10
Parent bin: RNA processing
Child terms with annotated genes: RNA processing > messenger ribonucleoparticle (mRNP) export > TREX/THO mRNP trafficking complex (19); RNA processing > messenger ribonucleoparticle (mRNP) export > TREX-2 mRNP trafficking complex (8); RNA processing > messenger ribonucleoparticle (mRNP) export > mRNP remodeling (3)
